Fluorobenzoate degradation - Diaphorobacter limosus
KEGG pathway dls00364
Organism: Diaphorobacter limosus (Prokaryotes > Bacteria > Betaproteobacteria > Diaphorobacter)
The steps and any description are KEGG's general ones. This genome's genes are matched to them by orthology.
Class: Metabolism > Xenobiotics biodegradation and metabolism

Reactions
* 5-Fluoromuconolactone => 2-Maleylacetate. 5-Fluoromuconolactone + H2O <=> 2-Maleylacetate + Hydrofluoric acid (R08120, EC 3.1.1.45). Catalysed by carboxymethylenebutenolidase: P4826_18770.
* 4-Fluoromuconolactone => 2-Maleylacetate. 4-Fluoromuconolactone + H2O <=> 2-Maleylacetate + Hydrofluoric acid (R08121, EC 3.1.1.45). Catalysed by carboxymethylenebutenolidase: P4826_18770.
